Molybdopterin biosynthesis in Ardenticatena maritima

Class: Cofactor biosynthesis. Proteins placed by automatic annotation (unreviewed entries).

Member: molybdopterin molybdotransferase (EC 2.10.1.1). Genes: ARMA_2125 (A0A0M8K9V6), ARMA_1557 (A0A0N0RFJ8)
  adenylyl-molybdopterin + molybdate = Mo-molybdopterin + AMP + H(+) [RHEA:35047]
Member: GTP 3',8-cyclase (EC 4.1.99.22). Genes: moaA (ARMA_2491, A0A0M9UDI6)
  GTP + AH2 + S-adenosyl-L-methionine = (8S)-3',8-cyclo-7,8-dihydroguanosine 5'-triphosphate + 5'-deoxyadenosine + L-methionine + A + H(+) [RHEA:49576]
Member: cyclic pyranopterin monophosphate synthase (EC 4.6.1.17). Genes: moaC (ARMA_0073, A0A0N0RF84)
  (8S)-3',8-cyclo-7,8-dihydroguanosine 5'-triphosphate = cyclic pyranopterin phosphate + diphosphate [RHEA:49580]
Other members. Genes: ARMA_1315 (A0A0M8K8G3), ARMA_1774 (A0A0M8K935)
